L-cysteine biosynthesis in Capsicum annuum

Class: Amino-acid biosynthesis. Proteins placed by automatic annotation (unreviewed entries).

Other members. Genes: T459_24664 (A0A1U8EQU3), T459_20883 (A0A2G2Z634), T459_06184 (A0A2G3AA47)
